EMBL GEMs Patulibacter minatonensis DSM 18081: Alternate Carbon Metabolism
Organism: Patulibacter minatonensis DSM 18081
86 reactions and 71 genes.
The model file names no subsystems; reactions are grouped by the subsystem or pathway that their identifiers have in BiGG, VMH, KEGG or MetaCyc, so a group may be only a fragment of its pathway.

reaction | equation | compartment | EC | gene rule | PMID
2hh24dd hydratase | H2O + 2-Hydroxyhepta-2-4-dienedioate -> 2,4-Dihydroxyhept-2-enedioate | cytosol | - | WP_051471428.1 | -
2,4-dihydroxyhept-2-ene-1,7-dioic acid aldolase | 2,4-Dihydroxyhept-2-enedioate -> Pyruvate + Succinic semialdehyde | cytosol | 4.1.2.52 | - | -
Methylisocitrate lyase | Methylisocitrate <-> Pyruvate + Succinate | cytosol | 4.1.3.30 | WP_051472309.1 | -
Propanoyl-CoA: succinate CoA-transferase | Propanoyl-CoA + Succinate -> Propionate (n-C3:0) + Succinyl-CoA | cytosol | 2.8.3.1 | WP_051471034.1 | -
Acetate-CoA ligase (ADP-forming) | ATP + CoA + Propionate (n-C3:0) -> ADP + Phosphate + Propanoyl-CoA | cytosol | 6.2.1.13 | WP_026909923.1 | -
2-methylcitrate synthase | H2O + Oxaloacetate + Propanoyl-CoA -> 2-Methylcitrate + CoA + H+ | cytosol | 2.3.3.5 | - | -
Pyruvate synthase | 2-Oxobutanoate + CoA + Ferredoxin (oxidized form 4:2) <-> CO2 + H+ + Propanoyl-CoA + Ferredoxin (reduced form 4:2) | cytosol | - | - | -
3-methyl-2-oxopentanoate dehydrogenase (ferredoxin) | (S)-3-Methyl-2-oxopentanoate + CoA + Ferredoxin (oxidized form 4:2) <-> CO2 + H+ + 2-Methylbutanoyl-CoA + Ferredoxin (reduced form 4:2) | cytosol | - | - | -
Methylmalonyl-CoA mutase | Succinyl-CoA -> (S)-Methylmalonyl-CoA | cytosol | - | WP_051471856.1 | -
Methylmalonyl-CoA decarboxylase | H+ + (S)-Methylmalonyl-CoA -> CO2 + Propanoyl-CoA | cytosol | 4.1.1.9 | - | -
Methylmalonyl-CoA epimerase | (R)-Methylmalonyl-CoA <-> (S)-Methylmalonyl-CoA | cytosol | 5.1.99.1 | WP_026910022.1 or WP_084269635.1 | -
Methylmalonyl-CoA mutase | Succinyl-CoA -> (R)-Methylmalonyl-CoA | cytosol | 5.4.99.2 | WP_051471856.1 or (WP_051471152.1 and WP_084269745.1) | -
3-hydroxycinnamate hydroxylase | 3-hydroxycinnamic acid + H+ + NADH + O2 -> 2,3-dihydroxicinnamic acid + H2O + NAD+ | cytosol | 1.14.13.127 | WP_051472194.1 | -
2,3-dihydroxycinnamate 1,2-dioxygenase | 2,3-dihydroxicinnamic acid + O2 -> H+ + 2-hydroxy-6-ketononatrienedioate | cytosol | 1.13.11.16 | WP_026912692.1 | -
2-hydroxy-6-ketononotrienedioate hydrolase | H2O + 2-hydroxy-6-ketononatrienedioate -> Fumarate + H+ + 2-Oxopent-4-enoate | cytosol | 3.7.1.14 | WP_026911705.1 | -
2-oxopent-4-enoate hydratase | H2O + 2-Oxopent-4-enoate -> 4-Hydroxy-2-oxopentanoate | cytosol | 4.2.1.80 | WP_036726334.1 | -
4-hydroxy-2-oxopentanoate aldolase | 4-Hydroxy-2-oxopentanoate -> Acetaldehyde + Pyruvate | cytosol | 4.1.3.39 | WP_026912685.1 | -
Aldehyde dehydrogenase (acetaldehyde, NAD) | Acetaldehyde + H2O + NAD+ -> Acetate + 2 H+ + NADH | cytosol | 1.2.1.5 | WP_026911487.1 or WP_026911538.1 | -
3-(3-hydroxy-phenyl)propionate hydroxylase | 3-(3-hydroxy-phenyl)propionate + H+ + NADH + O2 -> 3-(2,3-Dihydroxyphenyl)propanoate + H2O + NAD+ | cytosol | 1.14.13.127 | WP_051472194.1 | -
2,3-dihydroxypheylpropionate 1,2-dioxygenase | 3-(2,3-Dihydroxyphenyl)propanoate + O2 -> H+ + 2-Hydroxy-6-oxonona-2,4-diene-1,9-dioate | cytosol | 1.13.11.16 | WP_026912692.1 | -
2-hydroxy-6-ketonona-2,4-dienedioic acid hydrolase | H2O + 2-Hydroxy-6-oxonona-2,4-diene-1,9-dioate -> H+ + 2-Oxopent-4-enoate + Succinate | cytosol | 3.7.1.14 | WP_026911705.1 | -
5-dehydro-D-gluconate reductase | 5-Dehydro-D-gluconate + H+ + NADPH <-> D-Gluconate + NADP+ | cytosol | 1.1.1.69 | WP_026910484.1 | -
Gluconokinase | ATP + D-Gluconate -> 6-Phospho-D-gluconate + ADP + H+ | cytosol | 2.7.1.12 | WP_026912421.1 | -
Alcohol dehydrogenase (glycerol) | D-Glyceraldehyde + H+ + NADH <-> Glycerol + NAD+ | cytosol | 1.1.1.72 | WP_026909883.1 or WP_026911622.1 | -
Glycerol kinase | ATP + Glycerol -> ADP + Glycerol 3-phosphate + H+ | cytosol | 2.7.1.30 | WP_026912933.1 | -
Glycerol-3-phosphate dehydrogenase (NADP) | Glycerol 3-phosphate + NADP+ <-> Dihydroxyacetone phosphate + H+ + NADPH | cytosol | 1.1.1.94 | WP_084270301.1 | -
Rhamnulose-1-phosphate aldolase | L-Rhamnulose 1-phosphate <-> Dihydroxyacetone phosphate + L-Lactaldehyde | cytosol | 4.1.2.19 | - | -
Lactaldehyde dehydrogenase | H2O + L-Lactaldehyde + NAD+ -> 2 H+ + L-Lactate + NADH | cytosol | 1.2.1.22 | WP_026911487.1 or WP_026911622.1 | -
Lacaldehyde reductase (S-propane-1,2-diol forming) | H+ + L-Lactaldehyde + NADH <-> (S)-Propane-1,2-diol + NAD+ | cytosol | 1.1.1.77 | WP_026910422.1 | -
Glycerol-3-phosphatase | Glycerol 3-phosphate + H2O -> Glycerol + Phosphate | cytosol | 3.1.3.21 | WP_036726390.1 | -
Alcohol dehydrogenase (butanol) | NAD+ + Butanol <-> Butanal + H+ + NADH | cytosol | 1.1.1, 1.1.1.- | WP_026909883.1 or WP_026910422.1 | -
Aldehyde dehydrogenase (butanal, NAD) | Butanal + H2O + NAD+ -> Butyrate (n-C4:0) + 2 H+ + NADH | cytosol | - | WP_026911487.1 | -
Aldehyde dehydrogenase (phenylacetaldehyde, NAD) | H2O + NAD+ + Phenylacetaldehyde <-> 2 H+ + NADH + Phenylacetic acid | cytosol | 1.2.1.5 | WP_026911538.1 or WP_026911591.1 | -
N-acetyl-D-mannosamine kinase | N-Acetyl-D-mannosamine + ATP -> N-Acetyl-D-mannosamine 6-phosphate + ADP + H+ | cytosol | 2.7.1.60 | - | -
N-acetylmannosamine 6-phosphate epimerase | N-Acetyl-D-mannosamine 6-phosphate <-> N-Acetyl-D-glucosamine 6-phosphate | cytosol | 5.1.3.9 | - | -
3,5-cyclic-nucleotide phosphodiesterase | H2O + Cyclic diguanosine monophosphate -> H+ + 5-Phosphoguanylyl(3->5)guanosine | cytosol | - | WP_026909549.1 or WP_026910449.1 or WP_026911662.1 or WP_026912166.1 or WP_036725880.1 or WP_084269427.1 or WP_084270197.1 | -
Fructose-1-phosphate kinase | ATP + D-Fructose 1-phosphate -> ADP + D-Fructose 1,6-bisphosphate + H+ | cytosol | 2.7.1.56 | WP_026912790.1 or WP_051470967.1 | -
A-galactosidase (melibiose) | H2O + Melibiose -> D-Galactose + D-Glucose | cytosol | 3.2.1.22 | WP_084269984.1 | -
Galactokinase | ATP + D-Galactose <-> ADP + Alpha-D-Galactose 1-phosphate + H+ | cytosol | 2.7.1.6 | WP_026911126.1 or WP_084269920.1 | -
Hexokinase (D-mannose:ATP) | ATP + D-Mannose -> ADP + H+ + D-Mannose 6-phosphate | cytosol | 2.7.1.7 | - | -
Mannose-6-phosphate isomerase | D-Mannose 6-phosphate <-> D-Fructose 6-phosphate | cytosol | 5.3.1.8 | WP_051472119.1 | -
Sorbitol-6-phosphate dehydrogenase | NAD+ + D-Sorbitol 6-phosphate <-> D-Fructose 6-phosphate + H+ + NADH | cytosol | 1.1.1.140 | WP_051472016.1 | -
Phosphomannomutase | D-Mannose 1-phosphate <-> D-Mannose 6-phosphate | cytosol | 5.4.2.8 | WP_026911896.1 or WP_026912784.1 or WP_084270356.1 | -
Hydroxypyruvate reductase (NADH) | H+ + Hydroxypyruvate + NADH -> (R)-Glycerate + NAD+ | cytosol | 1.1.1.81 | WP_026912241.1 | -
B-galactosidase | H2O + Lactose -> D-Galactose + D-Glucose | periplasm | 3.2.1.23 | - | -
Malate decarboxylating oxidoreductase (decarboxylating) | D-Malate + NAD+ -> CO2 + NADH + Pyruvate | cytosol | 1.1.1.83 | WP_026912219.1 | -
Ring 1,2-phenylacetyl-CoA epoxidase (NADPH) | H+ + NADPH + O2 + Phenylacetyl-CoA -> H2O + NADP+ + Ring 1,2-epoxyphenylacetyl-CoA | cytosol | - | - | -
Ring 1,2-epoxyphenylacetyl-CoA isomerase (oxepin-CoA forming) | Ring 1,2-epoxyphenylacetyl-CoA <-> 2-oxepin-2(3H)-ylideneacetyl-CoA | cytosol | - | WP_026912774.1 or WP_036725198.1 | -
Oxepin-CoA hydrolase/ 3-oxo-5,6-dehydrosuberyl-CoA semialdehyde dehydrogenase (NADP+) | 2-oxepin-2(3H)-ylideneacetyl-CoA + 2 H2O + NADP+ -> 3-oxo-5,6-dehydrosuberyl-CoA + 2 H+ + NADPH | cytosol | - | WP_026911613.1 or WP_036725456.1 | -
3-oxo-5,6-dehydrosuberyl-CoA thiolase | 3-oxo-5,6-dehydrosuberyl-CoA + CoA -> 2,3-dehydroadipyl-CoA + Acetyl-CoA | cytosol | 2.3.1.223 | (WP_026912614.1 and WP_026912774.1) or (WP_026912614.1 and WP_036725198.1) | -
2,3-dehydroadipyl-CoA hydratase | 2,3-dehydroadipyl-CoA + H2O <-> (3S)-3-Hydroxyadipyl-CoA | cytosol | 4.2.1.17 | WP_026910488.1 or WP_026912877.1 | -
3-hydroxyadipyl-CoA dehydrogenase (NAD+) | (3S)-3-Hydroxyadipyl-CoA + NAD+ <-> H+ + NADH + 3-Oxoadipyl-CoA | cytosol | 1.1.1.35 | - | -
Phosphoglycolate phosphatase | 2-Phosphoglycolate + H2O -> Glycolate + Phosphate | cytosol | 3.1.3.18 | WP_051471293.1 or WP_084270335.1 | -
Glycolate oxidase | Glycolate + Ubiquinone-8 -> Glyoxylate + Ubiquinol-8 | cytosol | - | WP_084269533.1 | -
Glycolate oxidase | Glycolate + Menaquinone 8 -> Glyoxylate + Menaquinol 8 | cytosol | - | WP_084269533.1 | -
Glycolate oxidase | 2-Demethylmenaquinone 8 + Glycolate -> 2-Demethylmenaquinol 8 + Glyoxylate | cytosol | - | WP_084269533.1 | -
Phosphoglucomutase | D-Glucose 1-phosphate <-> D-Glucose 6-phosphate | cytosol | 5.4.2.5 | WP_026911896.1 or WP_026912784.1 or WP_036726390.1 or WP_051471410.1 | -
Phosphopentomutase | Alpha-D-Ribose 1-phosphate <-> Alpha-D-Ribose 5-phosphate | cytosol | 5.4.2, 5.4.2.2, 5.4.2.7 | WP_026911878.1 or WP_026911896.1 | -
Phosphopentomutase 2 (deoxyribose) | 2-Deoxy-D-ribose 1-phosphate <-> 2-Deoxy-D-ribose 5-phosphate | cytosol | 5.4.2.7 | WP_026911878.1 | -
Deoxyribose-phosphate aldolase | 2-Deoxy-D-ribose 5-phosphate -> Acetaldehyde + Glyceraldehyde 3-phosphate | cytosol | 4.1.2.4 | - | -
Ribokinase | ATP + D-Ribose -> ADP + H+ + Alpha-D-Ribose 5-phosphate | cytosol | 2.7.1.15 | - | -
L-rhamnose isomerase | L-Rhamnose <-> L-Rhamnulose | cytosol | 5.3.1.14 | WP_051472015.1 | -
Rhamnulokinase | ATP + L-Rhamnulose -> ADP + H+ + L-Rhamnulose 1-phosphate | cytosol | 2.7.1.5 | WP_026911966.1 | -
Sucrose hydrolyzing enzyme | H2O + Sucrose -> D-Fructose + D-Glucose | cytosol | 3.2.1.48 | WP_084270023.1 | -
Taurine dioxygenase | 2-Oxoglutarate + O2 + Taurine -> Aminoacetaldehyde + CO2 + H+ + Sulfite + Succinate | cytosol | 1.14.11.17 | WP_036726253.1 | -
Trehalose-6-phosphate hydrolase | H2O + Alpha,alpha'-Trehalose 6-phosphate -> D-Glucose 6-phosphate + D-Glucose | cytosol | 3.2.1.93 | WP_084270023.1 | -
Trehalose-phosphatase | H2O + Alpha,alpha'-Trehalose 6-phosphate -> Phosphate + Trehalose | cytosol | 3.1.3.12 | WP_051472320.1 | -
Maltose trehalose isomerase | Trehalose <-> Maltose | cytosol | 5.4.99.16 | WP_084270120.1 | -
Amylomaltase (maltotriose) | Maltose + Maltotriose -> D-Glucose + Maltotetraose | cytosol | 2.4.1.25 | WP_084270407.1 | -
Amylomaltase (maltotetraose) | Maltose + Maltotetraose -> D-Glucose + Maltopentaose | cytosol | 2.4.1.25 | WP_084270407.1 | -
Amylomaltase (maltopentaose) | Maltose + Maltopentaose -> D-Glucose + Maltohexaose | cytosol | 2.4.1.25 | WP_084270407.1 | -
Amylomaltase (maltohexaose) | Maltose + Maltohexaose -> D-Glucose + Maltoheptaose | cytosol | 2.4.1.25 | WP_084270407.1 | -
Maltodextrin glucosidase (maltoheptaose) | H2O + Maltoheptaose -> D-Glucose + Maltohexaose | cytosol | 3.2.1.20 | WP_084269984.1 or WP_084270023.1 | -
Maltodextrin glucosidase (maltohexaose) | H2O + Maltohexaose -> D-Glucose + Maltopentaose | cytosol | 3.2.1.20 | WP_084269984.1 or WP_084270023.1 | -
Maltodextrin glucosidase (maltopentaose) | H2O + Maltopentaose -> D-Glucose + Maltotetraose | cytosol | 3.2.1.74 | WP_084269984.1 or WP_084270023.1 | -
Maltodextrin glucosidase (maltotetraose) | H2O + Maltotetraose -> D-Glucose + Maltotriose | cytosol | - | WP_084269984.1 or WP_084270023.1 | -
Maltodextrin glucosidase (maltotriose) | H2O + Maltotriose -> D-Glucose + Maltose | cytosol | 3.2.1.20 | WP_084269984.1 or WP_084270023.1 | -
Maltooligosyltrehalose synthase (maltotetraose) | Maltotetraose -> Maltosyltrehalose | cytosol | - | WP_051472093.1 | -
Maltooligosyltrehalose trehalohydrolase (maltosyltrehalose) | H2O + Maltosyltrehalose -> Maltose + Trehalose | cytosol | - | WP_084270119.1 | -
Maltooligosyltrehalose synthase (maltopentaose) | Maltopentaose -> Maltotriosyltrehalose | cytosol | - | WP_051472093.1 | -
Maltooligosyltrehalose trehalohydrolase (maltotriosyltrehalose) | H2O + Maltotriosyltrehalose -> Maltotriose + Trehalose | cytosol | - | WP_084270119.1 | -
Maltooligosyltrehalose synthase (maltohexaose) | Maltohexaose -> Maltotetraosyltrehalose | cytosol | - | WP_051472093.1 | -
Maltooligosyltrehalose trehalohydrolase (maltotetraosyltrehalose) | H2O + Maltotetraosyltrehalose -> Maltotetraose + Trehalose | cytosol | - | WP_084270119.1 | -
Maltooligosyltrehalose synthase (maltoheptaose) | Maltoheptaose -> Maltopentaosyltrehalose | cytosol | - | WP_051472093.1 | -
Maltooligosyltrehalose trehalohydrolase (maltopentaosyltrehalose) | H2O + Maltopentaosyltrehalose -> Maltopentaose + Trehalose | cytosol | - | WP_084270119.1 | -
UDPglucose 4-epimerase | UDPglucose <-> UDPgalactose | cytosol | 5.1.3.2 | WP_026909677.1 or WP_026909713.1 or WP_026910414.1 or WP_026910808.1 or WP_026912428.1 or WP_084269921.1 | -

Genes: WP_051471428.1, WP_051472194.1, WP_026910484.1, WP_026909923.1, WP_026909883.1, WP_026911622.1, WP_026910422.1, WP_026911538.1, WP_026911591.1, WP_026911487.1, WP_084270407.1, WP_026909549.1, WP_026910449.1, WP_026911662.1, WP_026912166.1, WP_036725880.1, WP_084269427.1, WP_084270197.1, WP_026910488.1, WP_026912877.1, WP_026912692.1, WP_026912790.1, WP_051470967.1, WP_084270301.1, WP_036726390.1, WP_026911126.1, WP_084269920.1, WP_084269984.1, WP_084269533.1, WP_026912933.1, WP_026912421.1, WP_026911705.1, WP_026912685.1, WP_026912241.1, WP_026912219.1, WP_051472119.1, WP_051472309.1, WP_084270023.1, WP_026910022.1, WP_084269635.1, WP_051471856.1, WP_051471152.1, WP_084269745.1, WP_084270119.1, WP_051472093.1, WP_084270120.1, WP_036726334.1, WP_026911613.1, WP_036725456.1, WP_026912614.1, WP_026912774.1, WP_036725198.1, WP_051471293.1, WP_084270335.1, WP_026911896.1, WP_026912784.1, WP_051471410.1, WP_084270356.1, WP_051471034.1, WP_026911878.1, WP_051472015.1, WP_026911966.1, WP_051472016.1, WP_036726253.1, WP_051472320.1, WP_026909677.1, WP_026909713.1, WP_026910414.1, WP_026910808.1, WP_026912428.1, WP_084269921.1